Chlorocyclohexane and chlorobenzene degradation - Dickeya chrysanthemi
KEGG pathway dze00361
Organism: Dickeya chrysanthemi (Prokaryotes > Bacteria > Enterobacteria > Dickeya)
Derived from the reference map by orthology, which does not show that the pathway is active here.
Only part of this genome's gene assignments is listed here.
Class: Metabolism > Xenobiotics biodegradation and metabolism

## Reactions
  2,5-Dichloro-carboxymethylenebut-2-en-4-olide => 2,5-Dichloro-4-oxohex-2-enedioate. 2,5-Dichloro-carboxymethylenebut-2-en-4-olide + H2O <=> 2,5-Dichloro-4-oxohex-2-enedioate (R06835, EC 3.1.1.45). Catalysed by carboxymethylenebutenolidase: Dd1591_3933.
  cis-2-Chloro-4-carboxymethylenebut-2-en-1,4-olide => 2-Chloromaleylacetate. cis-2-Chloro-4-carboxymethylenebut-2-en-1,4-olide + H2O <=> 2-Chloromaleylacetate (R05511, EC 3.1.1.45). Catalysed by carboxymethylenebutenolidase: Dd1591_3933.
  trans-4-Carboxymethylenebut-2-en-4-olide => 2-Maleylacetate. trans-4-Carboxymethylenebut-2-en-4-olide + H2O <=> 2-Maleylacetate (R06838, EC 3.1.1.45). Catalysed by carboxymethylenebutenolidase: Dd1591_3933.
  cis-4-Carboxymethylenebut-2-en-4-olide => 2-Maleylacetate. cis-4-Carboxymethylenebut-2-en-4-olide + H2O <=> 2-Maleylacetate (R03893, EC 3.1.1.45). Catalysed by carboxymethylenebutenolidase: Dd1591_3933.
  Protoanemonin => cis-Acetylacrylate. Protoanemonin + H2O <=> cis-Acetylacrylate (R05510, EC 3.1.1.45). Catalysed by carboxymethylenebutenolidase: Dd1591_3933.
  2,3,5-Trichlorodienelactone => 2,3,5-Trichloromaleylacetate. 2,3,5-Trichlorodienelactone + H2O <=> 2,3,5-Trichloromaleylacetate (R09136, EC 3.1.1.45). Catalysed by carboxymethylenebutenolidase: Dd1591_3933.
